D-alanine biosynthesis in Caulobacter zeae

Class: Amino-acid biosynthesis. Proteins placed by automatic annotation (unreviewed entries).

Sub-pathway: D-alanine from L-alanine
Step 1 of 1: alanine racemase (EC 5.1.1.1). Genes: alr (SGCZBJ_23295, A0A2N5CZV9)
  L-alanine = D-alanine [RHEA:20249]
